Nitrogen metabolism in unclassified Lachnospiraceae (metagenomic species pangenome msp_0433)
Subsystem of Gut microbiome atlas model msp_0433, a genome-scale metabolic model of unclassified Lachnospiraceae (metagenomic species pangenome msp_0433). It holds 5 reactions.
The model file names no subsystems; reactions are grouped by the subsystem or pathway that their identifiers have in BiGG, VMH, KEGG or MetaCyc, so a group may be only a fragment of its pathway.

reaction | equation | compartment | EC | gene rule | PMID
rxn00109: Ammonia:(acceptor) oxidoreductase | NADH + 2 H+ + Hydroxylamine -> H2O + NAD + NH3 | cytosol | 1.7.1.10, 1.7.99.1 | - | -
rxn01016: ATP:carbamate phosphotransferase | ADP + Carbamoylphosphate -> ATP + H+ + Carbamate | cytosol | 2.7.2.2 | - | -
rxn06874: reduced ferredoxin:dinitrogen oxidoreductase (ATP-hydrolysing) | 16 H2O + 16 ATP + N2 + 8 Reducedferredoxin <-> 16 ADP + 16 Phosphate + 2 NH3 + 6 H+ + 8 Oxidizedferredoxin + H2 | cytosol | 1.18.6.1 | - | -
rxn00567: Ferrocytochrome-c:oxygen oxidoreductase | 2 H+ + Nitrite + Cytochrome c2+ -> H2O + Cytochrome c3+ + NO | cytosol | 1.7.2.1 | - | -
rxn03978: ammonia:ferricytochrome-c oxidoreductase | 2 H2O + NH3 + 6 Cytochrome c3+ -> 8 H+ + Nitrite + 6 Cytochrome c2+ | cytosol | 1.7.2.2 | - | -